Alzheimer disease - Capra hircus (goat) (part 1 of 2)
KEGG pathway chx05010
Organism: Capra hircus (goat) (Eukaryotes > Animals > Mammals > Artiodactyla)
The steps and any description are KEGG's general ones. This genome's genes are matched to them by orthology.
Class: Human Diseases > Neurodegenerative disease

Alzheimer disease (AD) is a chronic disorder that slowly destroys neurons and causes serious cognitive disability. AD is associated with senile plaques and neurofibrillary tangles (NFTs). Amyloid-beta (Abeta), a major component of senile plaques, has various pathological effects on cell and organelle function. To date genetic studies have revealed four genes that may be linked to autosomal dominant or familial early onset AD (FAD). These four genes include: amyloid precursor protein (APP), presenilin 1 (PS1), presenilin 2 (PS2) and apolipoprotein E (ApoE). All mutations associated with APP and PS proteins can lead to an increase in the production of Abeta peptides, specfically the more amyloidogenic form, Abeta42. It was proposed that Abeta form Ca2+ permeable pores and bind to and modulate multiple synaptic proteins, including NMDAR, mGluR5 and VGCC, leading to the overfilling of neurons with calcium ions. Consequently, cellular Ca2+ disruptions will lead to neuronal apoptosis, autophagy deficits, mitochondrial abnormality, defective neurotransmission, impaired synaptic plasticity and neurodegeneration in AD. FAD-linked PS1 mutation downregulates the unfolded protein response and leads to vulnerability to ER stress.

Interactions and regulation (reference wiring, genes placed by orthology)
- Key: -> activation, -| inhibition, => induced expression, =| repressed expression, --- binding, -+- dissociation, ..> indirect effect, -/- lost interaction, ... state change.
- APP --- NAE1; APBB1
- APP -| GAPDH/102181016 [GAPDH]
- MAPT -| ND1 group (ND1, ND2, ND3, ND4, ND4L, ND5, ND6, NDUFV1, NDUFV2, NDUFV3, NDUFA1, NDUFA2, NDUFA3, COXFA4, COXFA4L2, NDUFA5, NDUFA6, NDUFA7, NDUFA8, NDUFA9, NDUFA10, NDUFAB1, NDUFA11, NDUFA13, NDUFB1, NDUFB2, NDUFB3, NDUFB4, NDUFB5, NDUFB6, NDUFB7, NDUFB8, NDUFB9, NDUFB10, NDUFB11, NDUFS1, NDUFS2, NDUFS3, NDUFS4, NDUFS5, NDUFS6, NDUFS7, NDUFS8, NDUFC1, NDUFC2)
- Manganese(2+) -| SDHA group (SDHA, SDHB, SDHC, SDHD)
- RTN3/RTN4 -| BACE1/BACE2
- Hg -| MME
- the complex of APOE + LPL -> LRP1
- Amyloid beta protein 40/Amyloid beta protein 42 -> PPID
- Amyloid beta protein 40/Amyloid beta protein 42 -| COX3 group (COX3, COX1, COX2, COX7A2L, 102179296 [COX4], 102188434 [COX4], 102191741 [COX5A], 102179291 [COX5B], 102172376 [COX6A], 102181181 [COX6A], 102179036 [COX6B], 102184937 [COX6B], 102173770 [COX6C], 102175610 [COX7A], 102188675 [COX7A], 108635087 [COX7A], 102184512 [COX7B], 102186286 [COX7B], 102170877 [COX7C], 102173562 [COX7C], 108633170 [COX7C], 102188021 [COX8]); HSD17B10
- PPID -> VDAC1 group (VDAC1, VDAC2, VDAC3, SLC25A4, SLC25A5, SLC25A31, PPIF, 102178813 [SLC25A4S])
- 102173997 [CYC]/106501717 [CYC] -> CASP9
- CASP9 -> CASP3
- APAF1 -> CASP9
- Amyloid beta protein 40/Amyloid beta protein 42 -> FAS/TNFRSF1A; CHRM1 group (CHRM1, CHRM3, CHRM5, GRM5); AGER; GRIN1 group (GRIN1, GRIN2A, GRIN2B, GRIN2C, GRIN2D); CACNA1C group (CACNA1C, CACNA1D, CACNA1F, CACNA1S); CHRNA7
- Amyloid beta protein 40/Amyloid beta protein 42 -> DKK1/DKK2 (indirect effect)
- CHRM1 group -> 102189950 [GNAQ]
- 102189950 [GNAQ] -> PLCB2 group (PLCB2, PLCB4, PLCB1, PLCB3)
- PLCB2 group -> D-myo-Inositol 1,4,5-trisphosphate
- D-myo-Inositol 1,4,5-trisphosphate -> ITPR1/ITPR2/ITPR3
- FAS/TNFRSF1A -> FADD
- FADD -> CASP8
- CASP8 -> BID; CASP3
- DKK1/DKK2 -| WNT1 group (WNT1, WNT2, WNT2B, WNT3, WNT3A, WNT4, WNT5A, WNT5B, WNT6, WNT7A, WNT7B, WNT8B, WNT8A, WNT9B, WNT9A, WNT10B, WNT10A, WNT11, WNT16)
- WNT1 group -> the complex of LRP6/LRP5 + FZD7 group (FZD7, FZD1, FZD2, FZD3, FZD4, FZD5, FZD8, FZD6, FZD10, FZD9)
- the complex of LRP6/LRP5 + FZD7 group -> DVL3/DVL2/DVL1
- DVL3/DVL2/DVL1 -| GSK3B
- GSK3B -> MAPT (phosphorylation)
- GSK3B -| CTNNB1 (phosphorylation)
- MAPT -| TUBA8 group (TUBA8, TUBA1A, TUBAL3, TUBA1C, 102173837 [TUBA], 102177846 [TUBA], 102178119 [TUBA], 102178426 [TUBA], 102178700 [TUBA], 102187765 [TUBA]); TUBB group (TUBB, TUBB4A, TUBB6, TUBB4B, TUBB1, TUBB2A, 102172952 [TUBB], 102181148 [TUBB])
- AGER -> NOX1/CYBB/NOX4; HRAS/KRAS/NRAS
- HRAS/KRAS/NRAS -> ARAF/BRAF/RAF1
- ARAF/BRAF/RAF1 -> MAP2K1/MAP2K2 (phosphorylation)
- MAP2K1/MAP2K2 -> MAPK1/MAPK3 (phosphorylation)
- NOX1/CYBB/NOX4 -> Superoxide
- Superoxide -> RELA/NFKB1
- RELA/NFKB1 => NOS2; PTGS2; TNF; IL6; IL1A/IL1B; CSF1
- Calcium cation -> PPP3CA group (PPP3CA, PPP3CC, PPP3CB, PPP3R2, PPP3R1); NOS1; CAPN1/CAPN2; CALM3 group (CALM3, CALML4, CALM2, CALM1, CALML6, 102175311 [CALM], 106502751 [CALM])
- Calcium cation -> MAPK1/MAPK3 (indirect effect)
- MAPK1/MAPK3 -> CASP3
- CALM3 group -> PPP3CA group
- PPP3CA group -> BAD (dephosphorylation)
- PPP3CA group -> GSK3B
- GSK3B -> ARAF/BRAF/RAF1; MAP2K1/MAP2K2 (phosphorylation)
- NOS1 -> Nitric oxide
- CAPN1/CAPN2 -> CDK5R1
- PSEN1/PSEN2 -> RYR3; ITPR1/ITPR2/ITPR3
- PSEN1/PSEN2 -| EIF2AK3; ERN1
- PSEN1/PSEN2 -| ATF6 (indirect effect)
- EIF2AK3 -> EIF2S1
- EIF2S1 -> ATF4
- ATF4 => DDIT3
- ERN1 -> XBP1
- ERN1 --- TRAF2
- TRAF2 -> MAP3K5
- MAP3K5 -> MAP2K7 (phosphorylation)
- MAP2K7 -> MAPK8/MAPK9/MAPK10 (phosphorylation)
- ATF6 => XBP1; DDIT3
- Amyloid beta protein 40/Amyloid beta protein 42 -| the complex of PSMA6 group (PSMA6, PSMA2, PSMA4, PSMA7, PSMA8, PSMA5, PSMA1, PSMA3, PSMB6, PSMB7, PSMB3, PSMB2, PSMB5, PSMB1, PSMB4) + PSMC2 group (PSMC2, PSMC1, PSMC4, PSMC6, PSMC3, PSMC5, PSMD2, PSMD1, PSMD3, PSMD9, PSMD12, PSMD11, PSMD6, PSMD7, PSMD13, PSMD4, PSMD14, PSMD8, ADRM1, SEM1)
- Zinc cation -> GSK3B
- Amyloid beta protein 40/Amyloid beta protein 42 -> MAP3K5
- Fe2+ -> CDK5
- CDK5 -> GSK3B
- CDK5 -> MAPT (phosphorylation)
- CDK5R1 -> MAPT (phosphorylation)
- CASP3 -> MAPT
- CASP7 -> MAPT
- PSEN1 -> GSK3B
- GSK3B -| KIF5A group (KIF5A, KIF5B, KIF5C, KLC4, KLC2, KLC3) (phosphorylation)
- [Protein]-N(epsilon)-(carboxymethyl)lysine/[Protein]-N(epsilon)-(carboxyethyl)lysine/[Protein]-pyrraline -> AGER
- AMBRA1 -> BECN2/BECN1 (phosphorylation)
- TNF -> TNFRSF1A
- INS -> INSR
- INSR -> IRS1/IRS2/IRS4 (phosphorylation)
- IRS1/IRS2/IRS4 -> PIK3CA group (PIK3CA, PIK3CD, PIK3CB, PIK3R2, PIK3R3, PIK3R1)
- PIK3CA group -> Phosphatidylinositol-3,4,5-trisphosphate
- Phosphatidylinositol-3,4,5-trisphosphate -> AKT1/AKT3/AKT2
- EIF2AK2 -| IRS1/IRS2/IRS4 (phosphorylation)
- MAPK8/MAPK9/MAPK10 -| IRS1/IRS2/IRS4 (phosphorylation)
- CHUK/IKBKB/IKBKG -| IRS1/IRS2/IRS4 (phosphorylation)
- MTOR -| the complex of ULK1/ULK2 + ATG13 + RB1CC1 + ATG101 (phosphorylation)
- the complex of BECN2/BECN1 + 102177934 [PIK3R4]/108635484 [PIK3R4] + PIK3C3 + ATG14 + NRBF2/108637522 [NRBF2] -> 1-Phosphatidyl-1D-myo-inositol 3-phosphate
- 1-Phosphatidyl-1D-myo-inositol 3-phosphate -> WIPI1/WIPI2
- ATG2A/ATG2B --- WIPI1/WIPI2

Genes
- NOS2 (100860742): nitric oxide synthase, inducible [K13241; EC 1.14.13.39]
- LPL (100860750): lipoprotein lipase precursor [K01059; EC 3.1.1.34]
- NDUFS7 (100860782): NADH dehydrogenase [ubiquinone] iron-sulfur protein 7, mitochondrial isoform X1 [K03940; EC 7.1.1.2]
- IL6 (100860785): interleukin-6 precursor [K05405]
- IL1B (100860816): interleukin-1 beta [K04519]
- MAPT (100860820): microtubule-associated protein tau isoform X16 [K04380]
- PSMA6 (100860840): proteasome subunit alpha type-6 [K02730; EC 3.4.25.1]
- GAPDH (100860872): glyceraldehyde-3-phosphate dehydrogenase [K00134; EC 1.2.1.12]
- SDHD (100860881): succinate dehydrogenase [ubiquinone] cytochrome b small subunit, mitochondrial [K00237]
- MTOR (100860902): serine/threonine-protein kinase mTOR [K07203; EC 2.7.11.1]
- AKT1 (100860904): RAC-alpha serine/threonine-protein kinase [K04456; EC 2.7.11.1]
- PTGS2 (100860905): prostaglandin G/H synthase 2 [K11987; EC 1.14.99.1]
- SLC39A2 (100860921): zinc transporter ZIP2 [K14709]
- SLC39A3 (100860948): zinc transporter ZIP3 [K14709]
- SLC39A13 (100860949): zinc transporter ZIP13 precursor [K14719]
- MAPK8 (100861087): mitogen-activated protein kinase 8 isoform X1 [K04440; EC 2.7.11.24]
- EIF2S1 (100861133): eukaryotic translation initiation factor 2 subunit 1 [K03237]
- TNF (100861232): tumor necrosis factor [K03156]
- 100861263: cytochrome b-c1 complex subunit 2, mitochondrial [K00415]
- COXFA4 (100861284): cytochrome c oxidase subunit NDUFA4 [K03948]
- IL1A (100861289): LOW QUALITY PROTEIN: interleukin-1 alpha [K04383]
- CACNA1C (100861292): voltage-dependent L-type calcium channel subunit alpha-1C isoform X1 [K04850]
- CAPN1 (100861313): calpain-1 catalytic subunit [K01367; EC 3.4.22.52]
- SLC39A1 (100861316): zinc transporter ZIP1 [K14709]
- CASP7 (100861343): caspase-7 [K04397; EC 3.4.22.60]
- NDUFB8 (100861349): NADH dehydrogenase [ubiquinone] 1 beta subcomplex subunit 8, mitochondrial isoform X1 [K03964]
- SLC25A4 (100861351): ADP/ATP translocase 1 [K05863]
- NDUFS1 (100861376): NADH-ubiquinone oxidoreductase 75 kDa subunit, mitochondrial [K03934; EC 7.1.1.2]
- NDUFB3 (102168216): NADH dehydrogenase [ubiquinone] 1 beta subcomplex subunit 3 [K03959]
- ATP5MC1 (102168293): ATP synthase F(0) complex subunit C1, mitochondrial [K02128]
- PSMA3 (102168353): proteasome subunit alpha type-3 [K02727; EC 3.4.25.1]
- PIK3CA (102168391): phosphatidylinositol 4,5-bisphosphate 3-kinase catalytic subunit alpha isoform [K00922; EC 2.7.1.153]
- NDUFB10 (102168407): NADH dehydrogenase [ubiquinone] 1 beta subcomplex subunit 10 [K03966]
- CHRM5 (102168455): muscarinic acetylcholine receptor M5 [K04133]
- 102168533: ubiquinol-cytochrome c reductase subunit 10 [K00420]
- ATP5MC2 (102168606): ATP synthase F(0) complex subunit C2, mitochondrial [K02128]
- NDUFA8 (102168736): NADH dehydrogenase [ubiquinone] 1 alpha subcomplex subunit 8 [K03952]
- AGER (102168873): advanced glycosylation end product-specific receptor isoform X2 [K19722]
- TUBB (102168953): tubulin beta chain [K07375]
- INSR (102168996): insulin receptor isoform X1 [K04527; EC 2.7.10.1]
- ATG13 (102169203): autophagy-related protein 13 isoform X1 [K08331]
- WNT10B (102169259): protein Wnt-10b [K01357]
- SNCA (102169368): alpha-synuclein [K04528]
- ARAF (102169370): serine/threonine-protein kinase A-Raf isoform X1 [K08845; EC 2.7.11.1]
- PSMD9 (102169405): 26S proteasome non-ATPase regulatory subunit 9 isoform X1 [K06693]
- WNT9B (102169419): protein Wnt-9b [K01064]
- VDAC2 (102169457): voltage-dependent anion-selective channel protein 2 [K15040]
- ATG2A (102169649): autophagy-related protein 2 homolog A isoform X1 [K17906]
- CALM3 (102169697): calmodulin [K02183]
- WNT3 (102169703): proto-oncogene Wnt-3 [K00312]
- SLC39A5 (102169837): zinc transporter ZIP5 [K14711]
- CASP8 (102169919): caspase-8 isoform X1 [K04398; EC 3.4.22.61]
- PLCB2 (102169966): 1-phosphatidylinositol 4,5-bisphosphate phosphodiesterase beta-2 isoform X1 [K05858; EC 3.1.4.11]
- 102169976: ubiquinol-cytochrome c reductase cytochrome c1 subunit [K00413]
- NDUFS5 (102170016): NADH dehydrogenase [ubiquinone] iron-sulfur protein 5 [K03938]
- PIK3R2 (102170135): phosphatidylinositol 3-kinase regulatory subunit beta isoform X1 [K02649]
- APOE (102170314): apolipoprotein E [K04524]
- AXIN1 (102170375): axin-1 isoform X1 [K02157]
- MAPK9 (102170408): mitogen-activated protein kinase 9 isoform X1 [K04440; EC 2.7.11.24]
- APH1B (102170430): gamma-secretase subunit APH-1B isoform X1 [K06172]
- FZD6 (102170617): frizzled-6 [K02376]
- ATP5PO (102170632): ATP synthase subunit O, mitochondrial [K02137]
- NDUFS4 (102170635): NADH dehydrogenase [ubiquinone] iron-sulfur protein 4, mitochondrial [K03937]
- FADD (102170760): FAS-associated death domain protein [K02373]
- NDUFAB1 (102170842): acyl carrier protein, mitochondrial [K03955]
- ITPR2 (102170858): inositol 1,4,5-trisphosphate receptor type 2 [K04959]
- 102170877: cytochrome c oxidase subunit 7c [K02272]
- WNT5A (102170921): protein Wnt-5a isoform X1 [K00444]
- 102171149: ubiquinol-cytochrome c reductase subunit 8 [K00418]
- NDUFA6 (102171224): NADH dehydrogenase [ubiquinone] 1 alpha subcomplex subunit 6 [K03950]
- CALML4 (102171428): calmodulin-like protein 4 isoform X1 [K02183]
- EIF2AK2 (102171521): interferon-induced, double-stranded RNA-activated protein kinase isoform X1 [K16195; EC 2.7.11.1]
- PIK3C3 (102171561): phosphatidylinositol 3-kinase catalytic subunit type 3 isoform X1 [K00914; EC 2.7.1.137]
- IKBKG (102171591): NF-kappa-B essential modulator isoform X1 [K07210]
- WNT7A (102171665): protein Wnt-7a [K00572]
- NDUFB7 (102171860): NADH dehydrogenase [ubiquinone] 1 beta subcomplex subunit 7 [K03963]
- ATP5F1C (102171890): ATP synthase subunit gamma, mitochondrial isoform X1 [K02136]
- NDUFA3 (102172091): NADH dehydrogenase [ubiquinone] 1 alpha subcomplex subunit 3 [K03947]
- MAP3K5 (102172156): mitogen-activated protein kinase kinase kinase 5 [K04426; EC 2.7.11.25]
- CALM2 (102172164): calmodulin isoform X1 [K02183]
- 102172289: cytochrome b-c1 complex subunit Rieske, mitochondrial [K00411; EC 7.1.1.8]
- 102172376: cytochrome c oxidase subunit 6a [K02266]
- KRAS (102172519): GTPase KRas isoform X1 [K07827]
- PSMA7 (102172642): proteasome subunit alpha type-7 isoform X1 [K02731; EC 3.4.25.1]
- ADAM10 (102172903): disintegrin and metalloproteinase domain-containing protein 10 [K06704; EC 3.4.24.81]
- FZD7 (102172948): frizzled-7 [K02432]
- 102172952: tubulin beta-2B chain [K07375]
- ERN1 (102173038): serine/threonine-protein kinase/endoribonuclease IRE1 [K08852; EC 2.7.11.1, 3.1.26.-]
- SLC25A5 (102173075): ADP/ATP translocase 2 [K05863]
- ATG14 (102173093): beclin 1-associated autophagy-related key regulator [K17889]
- KLC4 (102173138): kinesin light chain 4 [K10407]
- MAP2K7 (102173178): dual specificity mitogen-activated protein kinase kinase 7 isoform X1 [K04431; EC 2.7.12.2]
- VDAC1 (102173290): voltage-dependent anion-selective channel protein 1 [K05862]
- ULK1 (102173325): serine/threonine-protein kinase ULK1 isoform X1 [K21357; EC 2.7.11.1]
- 102173355: F-type H+-transporting ATPase subunit epsilon [K02135]
- SLC39A6 (102173516): zinc transporter ZIP6 [K14712]
- 102173562: cytochrome c oxidase subunit 7c [K02272]
- ATP5PD (102173603): ATP synthase subunit d, mitochondrial [K02138]
- PSMD4 (102173623): 26S proteasome non-ATPase regulatory subunit 4 isoform X1 [K03029]
- 102173770: cytochrome c oxidase subunit 6c [K02268]
- IDE (102173809): insulin-degrading enzyme isoform X1 [K01408; EC 3.4.24.56]
- 102173837: tubulin alpha-3 chain isoform X1 [K07374]
- 102173997: cytochrome c [K08738]
- AKT3 (102174051): RAC-gamma serine/threonine-protein kinase isoform X1 [K04456; EC 2.7.11.1]
- NDUFB2 (102174090): NADH dehydrogenase [ubiquinone] 1 beta subcomplex subunit 2, mitochondrial [K03958]
- RELA (102174096): transcription factor p65 [K04735]
- SLC39A14 (102174119): zinc transporter ZIP14 isoform X1 [K14720]
- BRAF (102174360): serine/threonine-protein kinase B-raf isoform X1 [K04365; EC 2.7.11.1]
- CSNK2A2 (102174419): casein kinase II subunit alpha' isoform X1 [K03097; EC 2.7.11.1]
- KLC2 (102174462): kinesin light chain 2 [K10407]
- KIF5A (102174633): kinesin heavy chain isoform X1 [K10396; EC 5.6.1.3]
- CASP9 (102174681): caspase-9 [K04399; EC 3.4.22.62]
- CACNA1D (102174706): voltage-dependent L-type calcium channel subunit alpha-1D [K04851]
- PSMD7 (102174773): 26S proteasome non-ATPase regulatory subunit 7 [K03038]
- ATP2A2 (102174960): sarcoplasmic/endoplasmic reticulum calcium ATPase 2 [K05853; EC 7.2.2.10]
- FZD10 (102174961): frizzled-10 [K02842]
- PSMB5 (102175024): proteasome subunit beta type-5 [K02737; EC 3.4.25.1]
- CSNK2A1 (102175136): casein kinase II subunit alpha [K03097; EC 2.7.11.1]
- MAP2K2 (102175285): dual specificity mitogen-activated protein kinase kinase 2 [K04369; EC 2.7.12.2]
- SLC39A9 (102175303): zinc transporter ZIP9 [K14715]
- 102175311: calmodulin [K02183]
- WNT11 (102175498): protein Wnt-11 isoform X1 [K01384]
- DDIT3 (102175557): DNA damage-inducible transcript 3 protein [K04452]
- 102175610: cytochrome c oxidase subunit 7a [K02270]
- NFKB1 (102175660): nuclear factor NF-kappa-B p105 subunit isoform X1 [K02580]
- NAE1 (102175703): NEDD8-activating enzyme E1 regulatory subunit [K04532]
- FZD5 (102175724): frizzled-5 [K02375]
- PSMB3 (102175796): proteasome subunit beta type-3 [K02735; EC 3.4.25.1]
- CYBB (102175938): cytochrome b-245 heavy chain [K21421; EC 1.-.-.-]
- NDUFA7 (102176032): NADH dehydrogenase [ubiquinone] 1 alpha subcomplex subunit 7 [K03951]
- PSMC5 (102176071): 26S protease regulatory subunit 8 [K03066]
- BID (102176106): BH3-interacting domain death agonist [K04726]
- CACNA1S (102176151): voltage-dependent L-type calcium channel subunit alpha-1S [K04857]
- ATG2B (102176171): autophagy-related protein 2 homolog B isoform X1 [K17906]
- WNT8B (102176193): protein Wnt-8b [K00714]
- 102176290: ubiquinol-cytochrome c reductase subunit 6 [K00416]
- WNT5B (102176310): protein Wnt-5b [K00444]
- GSK3B (102176363): glycogen synthase kinase-3 beta isoform X1 [K03083; EC 2.7.11.26]
- TUBA8 (102176404): tubulin alpha-8 chain [K07374]
- SLC25A31 (102176546): ADP/ATP translocase 4 [K05863]
- PSMD3 (102176558): 26S proteasome non-ATPase regulatory subunit 3 [K03033]
- VDAC3 (102176666): voltage-dependent anion-selective channel protein 3 isoform X1 [K15041]
- PSMD8 (102176723): 26S proteasome non-ATPase regulatory subunit 8 [K03031]
- WNT7B (102176768): protein Wnt-7b isoform X1 [K00572]
- PPP3CA (102176770): serine/threonine-protein phosphatase 2B catalytic subunit alpha isoform isoform X1 [K04348; EC 3.1.3.16]
- NDUFV2 (102176841): NADH dehydrogenase [ubiquinone] flavoprotein 2, mitochondrial [K03943; EC 7.1.1.2]
- SLC39A4 (102176902): zinc transporter ZIP4 [K14710]
- PSMB6 (102176996): proteasome subunit beta type-6 [K02738; EC 3.4.25.1]
- CASP3 (102177031): caspase-3 [K02187; EC 3.4.22.56]
- GRIN2C (102177097): glutamate receptor ionotropic, NMDA 2C isoform X1 [K05211]
- NRBF2 (102177130): nuclear receptor-binding factor 2 isoform X1 [K21246]
- GRIN2D (102177187): glutamate receptor ionotropic, NMDA 2D [K05212]
- NDUFA2 (102177332): NADH dehydrogenase [ubiquinone] 1 alpha subcomplex subunit 2 [K03946]
- PPP3R2 (102177339): calcineurin subunit B type 2 [K06268]
- PSENEN (102177363): gamma-secretase subunit PEN-2 [K06170]
- IKBKB (102177406): inhibitor of nuclear factor kappa-B kinase subunit beta isoform X1 [K07209; EC 2.7.11.10]
- TUBA1A (102177410): tubulin alpha-1A chain [K07374]
- LRP6 (102177417): low-density lipoprotein receptor-related protein 6 isoform X1 [K03068]
- NDUFA1 (102177419): NADH dehydrogenase [ubiquinone] 1 alpha subcomplex subunit 1 [K03945]
- APC2 (102177435): LOW QUALITY PROTEIN: adenomatous polyposis coli protein 2 [K02085]
- PIK3CD (102177551): phosphatidylinositol 4,5-bisphosphate 3-kinase catalytic subunit delta isoform isoform X1 [K00922; EC 2.7.1.153]
- RTN3 (102177598): reticulon-3 isoform X1 [K20723]
- 102177846: tubulin alpha-4A chain [K07374]
